Gut microbiome atlas model msp_0068: Aminoacyl-tRNA biosynthesis
Organism: [Eubacterium] rectale (metagenomic species pangenome msp_0068)
18 reactions.
The model file names no subsystems; reactions are grouped by the subsystem or pathway that their identifiers have in BiGG, VMH, KEGG or MetaCyc, so a group may be only a fragment of its pathway.

1. L-Tyrosine:tRNA(Tyr) ligase (AMP-forming), EC 6.1.1.1
   ATP + H+ + L-Tyrosine + tRNA(Tyr) → PPi + AMP + L-Tyrosyl-tRNA(Tyr)  (cytosol)

2. L-Alanine:tRNA(Ala) ligase (AMP-forming), EC 6.1.1.7
   ATP + L-Alanine + H+ + tRNA(Ala) → PPi + AMP + L-Alanyl-tRNA  (cytosol)

3. L-Arginine:tRNA(Arg) ligase (AMP-forming), EC 6.1.1.19
   ATP + L-Arginine + H+ + tRNA(Arg) → PPi + AMP + L-Arginyl-tRNA  (cytosol)

4. L-Asparagine:tRNA(Asn) ligase (AMP-forming), EC 6.1.1.22
   ATP + H+ + L-Asparagine + tRNA(Asn) → PPi + AMP + Asn-tRNA(Asn)  (cytosol)

5. L-Cysteine:tRNA(Cys) ligase (AMP-forming), EC 6.1.1.16
   ATP + H+ + L-Cysteine + tRNA(Cys) → PPi + AMP + L-Cysteinyl-tRNA(Cys)  (cytosol)

6. L-Glutamine:tRNA(Gln) ligase (AMP-forming), EC 6.1.1.18
   ATP + L-Glutamine + H+ + tRNA(Gln) → PPi + AMP + Gln-tRNA(Gln)  (cytosol)

7. Glycine:tRNA(Gly) ligase (AMP-forming), EC 6.1.1.14
   ATP + Glycine + H+ + tRNA(Gly) → PPi + AMP + Glycyl-tRNA(Gly)  (cytosol)

8. L-Histidine:tRNA(His) ligase (AMP-forming), EC 6.1.1.21
   ATP + H+ + L-Histidine + tRNA(His) → PPi + AMP + L-Histidyl-tRNA(His)  (cytosol)

9. L-Isoleucine:tRNA(Ile) ligase (AMP-forming), EC 6.1.1.5
   ATP + H+ + L-Isoleucine + tRNA(Ile) → PPi + AMP + L-Isoleucyl-tRNA(Ile)  (cytosol)

10. L-Leucine:tRNA(Leu) ligase (AMP-forming), EC 6.1.1.4
   ATP + H+ + L-Leucine + tRNA(Leu) → PPi + AMP + L-Leucyl-tRNA  (cytosol)

11. L-Methionine:tRNAMet ligase (AMP-forming), EC 6.1.1.10
   ATP + L-Methionine + H+ + tRNA(Met) → PPi + AMP + L-Methionyl-tRNA  (cytosol)

12. L-Phenylalanine:tRNA(Ala) ligase (AMP-forming), EC 6.1.1.20
   ATP + L-Phenylalanine + H+ + tRNA(Phe) → PPi + AMP + L-Phenylalanyl-tRNA(Phe)  (cytosol)

13. L-Proline:tRNA(Pro) ligase (AMP-forming), EC 6.1.1.15
   ATP + H+ + L-Proline + tRNA(Pro) → PPi + AMP + L-Prolyl-tRNA(Pro)  (cytosol)

14. L-Serine:tRNA(Ser) ligase (AMP-forming), EC 6.1.1.11
   ATP + L-Serine + tRNA(Ser) → PPi + AMP + L-Seryl-tRNA(Ser)  (cytosol)

15. L-Threonine:tRNA(Thr) ligase (AMP-forming), EC 6.1.1.3
   ATP + L-Threonine + tRNA(Thr) → PPi + AMP + L-Threonyl-tRNA(Thr)  (cytosol)

16. L-Tryptophan -tRNA(Trp) ligase (AMP-forming), EC 6.1.1.2
   ATP + L-Tryptophan + H+ + tRNA(Trp) → PPi + AMP + L-Tryptophanyl-tRNA(Trp)  (cytosol)

17. L-Valine:tRNAVal ligase (AMP-forming), EC 6.1.1.9
   ATP + H+ + L-Valine + tRNA(Val) → PPi + AMP + L-Valyl-tRNA(Val)  (cytosol)

18. L-Aspartate:tRNA(Asp) ligase (AMP-forming), EC 6.1.1.12, 6.1.1.23
   ATP + L-Aspartate + H+ + tRNA(Asp) → PPi + AMP + L-Aspartyl-tRNA(Asp)  (cytosol)